Pathway: Glutathione metabolism - Microterricola viridarii
KEGG pathway mvd00480
Organism: Microterricola viridarii (Prokaryotes > Bacteria > Actinomycetota > Microterricola)
Genes are placed on KEGG's reference pathway by orthology. The organism may not use every step.
Class: Metabolism > Metabolism of other amino acids

Reactions:
  L-Glutamate => gamma-L-Glutamyl-L-cysteine. ATP + L-Glutamate + L-Cysteine <=> ADP + Orthophosphate + gamma-L-Glutamyl-L-cysteine (R00894, EC 6.3.2.2). Catalysed by glutamate---cysteine ligase / carboxylate-amine ligase: AWU67_04180, AWU67_14100.
  Glutathione => Glutathione disulfide. Hydrogen peroxide + 2 Glutathione <=> Glutathione disulfide + 2 H2O (R00274, EC 1.11.1.9). Catalysed by glutathione peroxidase: AWU67_07730.
  Cys-Gly => Glycine + L-Cysteine. Cys-Gly + H2O <=> L-Cysteine + Glycine (R00899, EC 3.4.11.1, 3.4.11.2). Catalysed by leucyl aminopeptidase: AWU67_10720, AWU67_15180; aminopeptidase N: AWU67_04740, AWU67_04745.
  R-S-Cysteinylglycine => S-Substituted L-cysteine + Glycine. R-S-Cysteinylglycine + H2O <=> S-Substituted L-cysteine + Glycine (R04951, EC 3.4.11.1, 3.4.11.2). Catalysed by leucyl aminopeptidase: AWU67_10720, AWU67_15180; aminopeptidase N: AWU67_04740, AWU67_04745.
  NADP+ => NADPH. Isocitrate + NADP+ <=> 2-Oxoglutarate + CO2 + NADPH + H+ (R00267, EC 1.1.1.42). Catalysed by isocitrate dehydrogenase: AWU67_08355.
  NADP+ => NADPH. 6-Phospho-D-gluconate + NADP+ <=> D-Ribulose 5-phosphate + CO2 + NADPH + H+ (R01528, EC 1.1.1.44). Catalysed by 6-phosphogluconate dehydrogenase: AWU67_09805, AWU67_14530.
  NADP+ => NADPH. beta-D-Glucose 6-phosphate + NADP+ <=> D-Glucono-1,5-lactone 6-phosphate + NADPH + H+ (R02736, EC 1.1.1.363, 1.1.1.49). Catalysed by glucose-6-phosphate 1-dehydrogenase: AWU67_03440, AWU67_05525.
